Carotenoid biosynthesis in Nocardia blacklockiae
Subsystem of 480036.3 (emmamglass/ProbioticsAndWomensHealth), a genome-scale metabolic model of Nocardia blacklockiae. It holds 11 reactions and 12 genes.
The model file names no subsystems; reactions are grouped by the subsystem or pathway that their identifiers have in BiGG, VMH, KEGG or MetaCyc, so a group may be only a fragment of its pathway.
Identifiers like parr:EOJ32_17845 are KEGG genes, often of other species, which seem to stand in for this genome's matching genes.

1. Zeaxanthin Glucosyltransferase (rxn37127_c), EC 2.4.1.276
   Zeaxanthin + 2 UDP-glucose ⇌ Zeaxanthin diglucoside + 2 UDP  (cytosol)
   Genes: parr:EOJ32_17845

2. Prephytoene-Diphosphate Synthase (rxn27520_c), EC 2.5.1.32, 2.5.1.99
   2 Geranylgeranyl diphosphate → PPi + H+ + Prephytoene diphosphate  (cytosol)
   Genes: nno:NONO_c55580 or nno:NONO_c38560 or noo:FE634_21990 or nod:FOH10_08325 or aey:CDG81_09430

3. Prephytoene-Diphosphate Synthase (rxn28890_c), EC 2.5.1.32
   Prephytoene diphosphate ⇌ 15-cis-Phytoene + PPi + H+  (cytosol)
   Genes: nno:NONO_c55580 or nno:NONO_c38560 or noo:FE634_21990 or nod:FOH10_08325 or aey:CDG81_09430

4. PSase (rxn28382_c), EC 2.5.1.32
   Prephytoene diphosphate ⇌ Phytoene + PPi + H+  (cytosol)
   Genes: nno:NONO_c55580 or nno:NONO_c38560 or noo:FE634_21990 or nod:FOH10_08325 or aey:CDG81_09430

5. RXN1F-148 (rxn28803_c), EC 5.5.1.-, 5.5.1.19
   delta-Carotene → alpha-Carotene  (cytosol)
   Genes: nno:NONO_c08340 or ntp:CRH09_21710

6. Lycopene Beta-Cyclase (rxn26505_c), EC 5.5.1.19
   Lycopene → gamma-Carotene  (cytosol)
   Genes: nno:NONO_c08340 or ntp:CRH09_21710 or plat:C6W10_26345

7. rxn07372 (rxn07372_c)
   gamma-Carotene → Chlorobactene + 4 H+  (cytosol)
   Genes: nno:NONO_c03010 or nbr:O3I_023370 or hoh:Hoch_2162

8. RXN-8038 (rxn24576_c), EC 5.5.1.-, 5.5.1.19
   Neurosporene → beta-Zeacarotene  (cytosol)
   Genes: nno:NONO_c08340 or ntp:CRH09_21710

9. Carotenoid Beta-End Group Lyase (Decyclizing) (rxn07646_c), EC 5.5.1.19
   beta-Zeacarotene → 7,8-Dihydro-beta-carotene  (cytosol)
   Genes: nno:NONO_c08340 or ntp:CRH09_21710

10. rxn07647 (rxn07647_c)
   beta-Carotene → beta-Isorenieratene + 4 H+  (cytosol)
   Genes: nno:NONO_c03010 or nbr:O3I_023370 or hoh:Hoch_2162

11. rxn07648 (rxn07648_c)
   beta-Isorenieratene → 4 H+ + Isorenieratene  (cytosol)
   Genes: nno:NONO_c03010 or nbr:O3I_023370 or hoh:Hoch_2162